Organism: Beta vulgaris
Source: MapMan bin assignment (PLAZA 5.0)

Genes assigned to this bin (1):
- EL10As1g23071

MapMan bin: Nucleotide metabolism > purines > salvage pathway > adenosine kinase
Identifier: 6.1.3.3
Parent bin: Nucleotide metabolism > purines > salvage pathway
